One subsystem of AGORA2 Corynebacterium casei LMG S 19264, a genome-scale metabolic model of Corynebacterium casei LMG S 19264, version 2.01: 43 reactions and 26 genes.

1. Adenylate Kinase, EC 2.7.4.3
   AMP + ATP <=> 2 ADP  (cytosol)
   Genes: CCASEI_RS02930

2. adenylate kinase (Inorganic triphosphate), EC 2.7.4.3
   AMP + triphosphate(5-) <=> ADP + Diphosphate  (cytosol)
   Genes: CCASEI_RS02930

3. Adenylate Cyclase, EC 4.6.1.1
   ATP => 3,5-cyclic AMP(1-) + Diphosphate  (cytosol)
   Genes: (CCASEI_RS08280 or CCASEI_RS02025) or (CCASEI_RS08280 or CCASEI_RS02025)

4. ADPribose Diphosphatase, EC 3.6.1.13
   ADPribose + H2O => AMP + 2 H+ + alpha-D-Ribose 5-phosphate  (cytosol)
   Genes: CCASEI_RS07660

5. Adenylosuccinate Synthase, EC 6.3.4.4
   L-aspartate + GTP + IMP => N6-(1,2-Dicarboxyethyl)-AMP + GDP + 2 H+ + phosphate  (cytosol)
   Genes: CCASEI_RS12800

6. AMP nucleosidase, EC 3.2.2.4
   AMP + H2O => Adenine + alpha-D-Ribose 5-phosphate  (cytosol)
   Genes: CCASEI_RS01000

7. 3, 5-Bisphosphate Nucleotidase, EC 3.1.3.7, 3.1.3.97
   H2O + adenosine 3,5-bismonophosphate(4-) => AMP + phosphate  (cytosol)

8. Cytidylate Kinase (CMP), EC 2.7.4.14, 2.7.4.25
   ATP + CMP <=> ADP + CDP  (cytosol)
   Genes: CCASEI_RS07625

9. Nucleoside-Diphosphate Kinase (ATP:CDP), EC 2.7.4.6
   ATP + CDP <=> ADP + CTP  (cytosol)
   Genes: CCASEI_RS10945

10. Ribonucleoside-Diphosphate Reductase (CDP), EC 1.17.4.1
   CDP + Reduced thioredoxin => dCDP + H2O + Oxidized thioredoxin  (cytosol)
   Genes: CCASEI_RS11860 and (CCASEI_RS11850 or CCASEI_RS01350) and (CCASEI_RS01345 or CCASEI_RS11865)

11. Cytidylate Kinase (dCMP), EC 2.7.4.13, 2.7.4.14, 2.7.4.25
   ATP + dCMP <=> ADP + dCDP  (cytosol)
   Genes: CCASEI_RS07625

12. Nucleoside-Diphosphate Kinase (ATP:dCDP), EC 2.7.4.6
   ATP + dCDP <=> ADP + dCTP  (cytosol)
   Genes: CCASEI_RS10945

13. Deoxyguanylate Kinase (dGMP:ATP), EC 2.7.4.12, 2.7.4.13, 2.7.4.8
   ATP + dGMP <=> ADP + dGDP  (cytosol)
   Genes: CCASEI_RS07565

14. Nucleoside-Diphosphate Kinase (ATP:dGDP), EC 2.7.4.6
   ATP + dGDP <=> ADP + dGTP  (cytosol)
   Genes: CCASEI_RS10945

15. IMP Dehydrogenase, EC 1.1.1.205
   H2O + IMP + NAD+ => H+ + NADH + Xanthosine 5-phosphate  (cytosol)
   Genes: CCASEI_RS03145

16. GMP Synthase, EC 6.3.5.2
   ATP + L-glutamine + H2O + Xanthosine 5-phosphate => AMP + L-glutamate + GMP + 2 H+ + Diphosphate  (cytosol)

17. Guanylate Kinase (GMP:ATP), EC 2.7.4.8
   ATP + GMP <=> ADP + GDP  (cytosol)
   Genes: CCASEI_RS07565

18. guanylate kinase (GMPdATP), EC 2.7.4.8
   dATP + GMP <=> dADP + GDP  (cytosol)
   Genes: CCASEI_RS07565

19. Nucleoside-Diphosphate Kinase (ATP:dADP), EC 2.7.4.6
   ATP + dADP <=> ADP + dATP  (cytosol)
   Genes: CCASEI_RS10945

20. ATP:AMP Phosphotransferase Ec:2.7.4.11
   ATP + dAMP(2-) <=> ADP + dADP  (cytosol)
   Genes: CCASEI_RS02930

21. 5-Nucleotidase (GMP), EC 3.1.3.5
   GMP + H2O => Guanosine + phosphate  (cytosol)
   Genes: CCASEI_RS12270 or CCASEI_RS06770

22. Guanosine ribohydrolase, EC 3.2.2.1
   Guanosine + H2O => Guanine + D-ribose  (cytosol)
   Genes: CCASEI_RS06185 or CCASEI_RS00860 or CCASEI_RS01410

23. 5-Nucleotidase (XMP), EC 3.1.3.5
   H2O + Xanthosine 5-phosphate => phosphate + xanthosine  (cytosol)
   Genes: CCASEI_RS12270 or CCASEI_RS06770

24. Xanthosine hydrolase, EC 3.2.2.8
   H2O + xanthosine => D-ribose + Xanthine  (cytosol)
   Genes: CCASEI_RS06185 or CCASEI_RS00860 or CCASEI_RS01410

25. Inosine hydrolase, EC 3.2.2.8
   H2O + Inosine => Hypoxanthine + D-ribose  (cytosol)
   Genes: CCASEI_RS01410 or CCASEI_RS00860 or CCASEI_RS06185

26. Nucleoside-Diphosphate Kinase (ATP:GDP), EC 2.7.4.6
   ATP + GDP <=> ADP + GTP  (cytosol)
   Genes: CCASEI_RS10945

27. Nucleoside-Diphosphate Kinase (ATP:UDP), EC 2.7.4.6
   ATP + UDP <=> ADP + UTP  (cytosol)
   Genes: CCASEI_RS10945

28. CTP Synthase (NH3), EC 6.3.4.2
   ATP + Ammonium + UTP => ADP + CTP + 2 H+ + phosphate  (cytosol)
   Genes: CCASEI_RS04800

29. 5-Nucleotidase (dAMP), EC 3.1.3.5, 3.1.3.89
   dAMP(2-) + H2O => 2-deoxyadenosine + phosphate  (cytosol)
   Genes: CCASEI_RS06770 or CCASEI_RS12270

30. Deoxyadenosine Deaminase, EC 3.5.4.4
   2-deoxyadenosine + H2O + H+ => Deoxyinosine + Ammonium  (cytosol)
   Genes: CCASEI_RS03405

31. 5-Nucleotidase (AMP), EC 3.1.3.5
   AMP + H2O => Adenosine + phosphate  (cytosol)
   Genes: CCASEI_RS12270 or CCASEI_RS06770

32. 5-Nucleotidase (dGMP), EC 3.1.3.5, 3.1.3.89
   dGMP + H2O => Deoxyguanosine + phosphate  (cytosol)
   Genes: CCASEI_RS12270 or CCASEI_RS06770

33. Ribonucleoside-Diphosphate Reductase (ADP), EC 1.17.4.1
   ADP + Reduced thioredoxin => dADP + H2O + Oxidized thioredoxin  (cytosol)
   Genes: CCASEI_RS11860 and (CCASEI_RS11850 or CCASEI_RS01350) and (CCASEI_RS11865 or CCASEI_RS01345)

34. Ribonucleoside-Diphosphate Reductase (GDP), EC 1.17.4.1
   GDP + Reduced thioredoxin => dGDP + H2O + Oxidized thioredoxin  (cytosol)
   Genes: (CCASEI_RS01345 or CCASEI_RS11865) and (CCASEI_RS01350 or CCASEI_RS11850) and CCASEI_RS11860

35. Ribonucleoside-Diphosphate Reductase (UDP), EC 1.17.4.1
   Reduced thioredoxin + UDP => dUDP + H2O + Oxidized thioredoxin  (cytosol)
   Genes: CCASEI_RS11860 and (CCASEI_RS01350 or CCASEI_RS11850) and (CCASEI_RS11865 or CCASEI_RS01345)

36. Nucleoside-Diphosphate Kinase (ATP:dUDP), EC 2.7.4.6
   ATP + dUDP <=> ADP + dUTP  (cytosol)
   Genes: CCASEI_RS10945

37. Sulfate Adenylyltransferase, EC 2.7.7.4
   ATP + H+ + sulfate => 5-adenylyl sulfate(2-) + Diphosphate  (cytosol)
   Genes: CCASEI_RS12980 or CCASEI_RS12975

38. Thymidylate Synthase, EC 2.1.1.45
   dUMP + 5,10-Methylenetetrahydrofolate => 7,8-Dihydrofolate + dTMP  (cytosol)
   Genes: CCASEI_RS10155

39. DTMP Kinase, EC 2.7.4.12, 2.7.4.13, 2.7.4.9
   ATP + dTMP => ADP + dTDP  (cytosol)
   Genes: CCASEI_RS10730

40. Nucleoside-Diphosphate Kinase (ATP:dTDP), EC 2.7.4.6
   ATP + dTDP <=> ADP + dTTP  (cytosol)
   Genes: CCASEI_RS10945

41. UMP Kinase, EC 2.7.4.14, 2.7.4.22, 2.7.4.4
   ATP + UMP <=> ADP + UDP  (cytosol)

42. ITPcytidine 5-phosphotransferase, EC 2.7.4.14
   Cytidine + ITP(3-) => CMP + H+ + IDP(3-)  (cytosol)
   Genes: CCASEI_RS07625

43. Nucleoside-Diphosphate Kinase (ATP:IDP), EC 2.7.4.6
   ATP + IDP(3-) <=> ADP + ITP(3-)  (cytosol)
   Genes: CCASEI_RS10945

Genes: CCASEI_RS02930, CCASEI_RS08280, CCASEI_RS02025, CCASEI_RS07660, CCASEI_RS12800, CCASEI_RS01000, CCASEI_RS04800, CCASEI_RS07625, CCASEI_RS03405, CCASEI_RS07565, CCASEI_RS10730, CCASEI_RS06185, CCASEI_RS00860, CCASEI_RS01410, CCASEI_RS03145, CCASEI_RS10945, CCASEI_RS12270, CCASEI_RS06770, CCASEI_RS11860, CCASEI_RS11850, CCASEI_RS01350, CCASEI_RS11865, CCASEI_RS01345, CCASEI_RS12980, CCASEI_RS12975, CCASEI_RS10155

Subsystem: Nucleotide interconversion